Bacterial cellulose biosynthesis in Variovorax guangxiensis

Class: Glycan metabolism. Proteins placed by automatic annotation (unreviewed entries).

Member: cellulose synthase (UDP-forming) (EC 2.4.1.12). Genes: EAH82_16195 (A0A502DLK6), GGD71_002273 (A0A840FIU8)
  [(1->4)-beta-D-glucosyl](n) + UDP-alpha-D-glucose = [(1->4)-beta-D-glucosyl](n+1) + UDP + H(+) [RHEA:19929]
Other members. Genes: EAH82_16200 (A0A502DKH0), EAH82_16210 (A0A502DM20), GGD71_002272 (A0A840FKL3), GGD71_002270 (A0A840FQ93)
